Protein homeostasis > protein quality control > plastidial Hsp70 chaperone system
Fragaria vesca, MapMan bin assignment (PLAZA 5.0)

Identifier: 19.1.4
Parent bin: Protein homeostasis > protein quality control
Child terms with annotated genes: Protein homeostasis > protein quality control > plastidial Hsp70 chaperone system > chaperone (cpHsc70) (1); Protein homeostasis > protein quality control > plastidial Hsp70 chaperone system > co-chaperone (Hsp40) (3); Protein homeostasis > protein quality control > plastidial Hsp70 chaperone system > nucleotide exchange factor (CGE) (2)

Protein homeostasis > protein quality control > plastidial Hsp70 chaperone system > chaperone (cpHsc70) (1):
- FvH4_7g07430

Protein homeostasis > protein quality control > plastidial Hsp70 chaperone system > co-chaperone (Hsp40) (3):
FvH4_6g30510, FvH4_6g29530, FvH4_5g17580

Protein homeostasis > protein quality control > plastidial Hsp70 chaperone system > nucleotide exchange factor (CGE) (2):
FvH4_1g29620, FvH4_5g38490
